Methylglyoxal degradation in Nomascus leucogenys

Class: Secondary metabolite metabolism. Proteins placed by automatic annotation (unreviewed entries).

Sub-pathway: (R)-lactate from methylglyoxal
Step 1 of 2: lactoylglutathione lyase (EC 4.4.1.5). Genes: GLO1 (A0A2I3HKG7)
  (R)-S-lactoylglutathione = methylglyoxal + glutathione [RHEA:19069]
